Pentose phosphate pathway in Flavobacterium fluvii

Class: Carbohydrate degradation. Proteins placed by automatic annotation (unreviewed entries).

Sub-pathway: D-glyceraldehyde 3-phosphate and beta-D-fructose 6-phosphate from D-ribose 5-phosphate and D-xylulose 5-phosphate (non-oxidative stage)
Step 2 of 3: transaldolase (EC 2.2.1.2). Genes: tal (SAMN05443549_105100, A0A1M5L6Z2)
  D-sedoheptulose 7-phosphate + D-glyceraldehyde 3-phosphate = D-erythrose 4-phosphate + beta-D-fructose 6-phosphate [RHEA:17053]
